Tetrahydrofolate interconversion in Taibaiella soli

Class: One-carbon metabolism. Proteins placed by automatic annotation (unreviewed entries).

Member: glycine hydroxymethyltransferase (EC 2.1.2.1). Genes: glyA (DN068_03165, A0A2W2AH42)
  (6R)-5,10-methylene-5,6,7,8-tetrahydrofolate + glycine + H2O = (6S)-5,6,7,8-tetrahydrofolate + L-serine [RHEA:15481]
Member: methylenetetrahydrofolate reductase (NADH) (EC 1.5.1.54); methylenetetrahydrofolate reductase [NAD(P)H] (EC 1.5.1.20). Genes: DN068_21305 (A0A2W2A6G7)
  (6S)-5-methyl-5,6,7,8-tetrahydrofolate + NAD(+) = (6R)-5,10-methylene-5,6,7,8-tetrahydrofolate + NADH + H(+) [RHEA:19821]
Member: methenyltetrahydrofolate cyclohydrolase (EC 3.5.4.9); methylenetetrahydrofolate dehydrogenase (NADP(+)) (EC 1.5.1.5). Genes: folD (DN068_05890, A0A2W2AJZ3)
  (6R)-5,10-methenyltetrahydrofolate + H2O = (6R)-10-formyltetrahydrofolate + H(+) [RHEA:23700]
  (6R)-5,10-methylene-5,6,7,8-tetrahydrofolate + NADP(+) = (6R)-5,10-methenyltetrahydrofolate + NADPH [RHEA:22812]
